MapMan bin: Cellular respiration > tricarboxylic acid cycle > 2-oxoglutarate dehydrogenase complex > component E2
Species: Lactuca sativa
Database: MapMan bin assignment (PLAZA 5.0)
Identifier: 2.3.4.2
Parent bin: Cellular respiration > tricarboxylic acid cycle > 2-oxoglutarate dehydrogenase complex

Genes assigned to this bin (2):
- Lsat_1_v5_gn_4_59260
- Lsat_1_v5_gn_9_93360
